Organism: Zea mays CML69
Source: MaizeGDB_E2P2_CML69 E2P2 pathway table (computationally predicted pathway/genome database)

Steps:
1. coenzyme A + oxalate + ATP => oxalyl-CoA + diphosphate + AMP (EC 6.2.1.8)
   enzyme: oxalate--CoA ligase, encoded by Zm00020ab046530, Zm00020ab046540, Zm00020ab105250, Zm00020ab370530, Zm00020ab410210
2. H+ + oxalyl-CoA => CO2 + formyl-CoA (EC 4.1.1.8)
   enzyme: oxalyl-CoA decarboxylase, encoded by Zm00020ab341780
3. H2O + formyl-CoA => H+ + formate + coenzyme A (EC 3.1.2.10)
   no enzyme is linked to this step in the database
4. formate + NAD+ => CO2 + NADH (EC 1.17.1.9)
   enzyme: formate dehydrogenase, encoded by Zm00020ab054660, Zm00020ab387990, Zm00020ab413300

Genes (9): Zm00020ab046530, Zm00020ab046540, Zm00020ab105250, Zm00020ab370530, Zm00020ab410210, Zm00020ab341780, Zm00020ab054660, Zm00020ab387990, Zm00020ab413300

Pathway name: oxalate degradation VI

Identifier: PWY-7985
Pathway class: Oxalate Degradation
Evidence in the reference record: computational

Summary (from the reference record of this pathway):
Oxalate is the most oxidized two-carbon compound. It is made in high concentrations by some plants and fungi and can reach high micromolar concentrations in soil. Oxalate is toxic to mammals but is metabolized by many bacteria and plants by various pathways. In high concentrations, it causes death in humans and animals because of its corrosive effects, while smaller amounts can cause various pathological disorders, including hyperoxaluria, calcium oxalate stones, pyridoxine deficiency, and even renal failure. In oxalate-accumulating plants, calcium oxalate crystal accumulation occurs in specialized idioblast cells. The crystals are thought to deter herbivore feeding [PMID 16514014] and may also serve a role in regulating free calcium levels [PMID 15862089]. EC 6.2.1.8, oxalate—CoA ligase, the key enzyme in this pathway, was originally reported from extracts of seeds from peas [PMID 13705596, 16655888] and eventually also from lupin, pumpkin and wheat germ [PMID 4288975]. The AAE3 gene that encodes the enzyme in Arabidopsis thaliana was discovered many years later. Assays with several carboxylic and fatty acids yielded very low activity, indicating that the enzyme is highly specific for oxalate. Two mutant strains were shown to have three-fold higher levels of oxalate compared with the wild type and to have reduced and delayed germination, indicating that the enzyme is required in Arabidopsis for oxalate degradation [PMID 22447686]. Studies of the orthologous enzyme from yeast suggested that the enzyme catalyzes the first step in an oxalate degradation pathway. Since no other oxalate degrading enzymes such as EC 4.1.1.2, oxalate decarboxylase, or EC 1.2.3.4, oxalate oxidase, have been found in yeast, the AAE3-dependent pathway of oxalate degradation may be the sole pathway of degrading oxalate to CO2 in yeast [PMID 24291261].
